Peptidoglycan biosynthesis in Desulforamulus putei DSM 12395

Class: Cell wall biogenesis. Proteins placed by automatic annotation (unreviewed entries).

Member: D-alanine--D-alanine ligase (EC 6.3.2.4). Genes: ddl (SAMN02745133_00321, A0A1M4T1N8)
  2 D-alanine + ATP = D-alanyl-D-alanine + ADP + phosphate + H(+) [RHEA:11224]
Member: UDP-N-acetylmuramate dehydrogenase (EC 1.3.1.98). Genes: murB (SAMN02745133_02603, A0A1M5BIV8)
  UDP-N-acetyl-alpha-D-muramate + NADP(+) = UDP-N-acetyl-3-O-(1-carboxyvinyl)-alpha-D-glucosamine + NADPH + H(+) [RHEA:12248]
Member: glutamate racemase (EC 5.1.1.3). Genes: murI (SAMN02745133_01636, A0A1M4Y883)
  L-glutamate = D-glutamate [RHEA:12813]
Member: UDP-N-acetylmuramoyl-L-alanine--D-glutamate ligase (EC 6.3.2.9). Genes: murD (SAMN02745133_02599, A0A1M5BIP8)
  UDP-N-acetyl-alpha-D-muramoyl-L-alanine + D-glutamate + ATP = UDP-N-acetyl-alpha-D-muramoyl-L-alanyl-D-glutamate + ADP + phosphate + H(+) [RHEA:16429]
Member: UDP-N-acetylglucosamine 1-carboxyvinyltransferase (EC 2.5.1.7). Genes: murA (SAMN02745133_01518, A0A1M4XTC3), murA (SAMN02745133_01601, A0A1M4Y137), murA (SAMN02745133_02604, A0A1M5BJL0)
  phosphoenolpyruvate + UDP-N-acetyl-alpha-D-glucosamine = UDP-N-acetyl-3-O-(1-carboxyvinyl)-alpha-D-glucosamine + phosphate [RHEA:18681]
Member: UDP-N-acetylmuramate--L-alanine ligase (EC 6.3.2.8). Genes: murC (SAMN02745133_02602, A0A1M5BIT3)
  UDP-N-acetyl-alpha-D-muramate + L-alanine + ATP = UDP-N-acetyl-alpha-D-muramoyl-L-alanine + ADP + phosphate + H(+) [RHEA:23372]
Member: UDP-N-acetylmuramoyl-L-alanyl-D-glutamate--2,6-diaminopimelate ligase (EC 6.3.2.13). Genes: murE (SAMN02745133_02596, A0A1M5BIM9)
  UDP-N-acetyl-alpha-D-muramoyl-L-alanyl-D-glutamate + meso-2,6-diaminopimelate + ATP = UDP-N-acetyl-alpha-D-muramoyl-L-alanyl-gamma-D-glutamyl-meso-2,6-diaminopimelate + ADP + phosphate + H(+) [RHEA:23676]
Member: peptidoglycan glycosyltransferase (EC 2.4.99.28). Genes: SAMN02745133_00177 (A0A1M4SMQ1), rodA (SAMN02745133_00626, A0A1M4U8Q3), SAMN02745133_01367 (A0A1M4X4R4)
  [GlcNAc-(1->4)-Mur2Ac(oyl-L-Ala-gamma-D-Glu-L-Lys-D-Ala-D-Ala)](n)-di-trans,octa-cis-undecaprenyl diphosphate + beta-D-GlcNAc-(1->4)-Mur2Ac(oyl-L-Ala-gamma-D-Glu-L-Lys-D-Ala-D-Ala)-di-trans,octa-cis-undecaprenyl diphosphate = [GlcNAc-(1->4)-Mur2Ac(oyl-L-Ala-gamma-D-Glu-L-Lys-D-Ala-D-Ala)](n+1)-di-trans,octa-cis-undecaprenyl diphosphate + di-trans,octa-cis-undecaprenyl diphosphate + H(+) [RHEA:23708]
Member: UDP-N-acetylmuramoyl-tripeptide--D-alanyl-D-alanine ligase (EC 6.3.2.10). Genes: murF (SAMN02745133_02597, A0A1M5BII8)
  D-alanyl-D-alanine + UDP-N-acetyl-alpha-D-muramoyl-L-alanyl-gamma-D-glutamyl-meso-2,6-diaminopimelate + ATP = UDP-N-acetyl-alpha-D-muramoyl-L-alanyl-gamma-D-glutamyl-meso-2,6-diaminopimeloyl-D-alanyl-D-alanine + ADP + phosphate + H(+) [RHEA:28374]
Member: phospho-N-acetylmuramoyl-pentapeptide-transferase (EC 2.7.8.13). Genes: mraY (SAMN02745133_02598, A0A1M5BIL7)
  UDP-N-acetyl-alpha-D-muramoyl-L-alanyl-gamma-D-glutamyl-meso-2,6-diaminopimeloyl-D-alanyl-D-alanine + di-trans,octa-cis-undecaprenyl phosphate = di-trans,octa-cis-undecaprenyl diphospho-N-acetyl-alpha-D-muramoyl-L-alanyl-D-glutamyl-meso-2,6-diaminopimeloyl-D-alanyl-D-alanine + UMP [RHEA:28386]
Member: undecaprenyldiphospho-muramoylpentapeptide beta-N-acetylglucosaminyltransferase (EC 2.4.1.227). Genes: murG (SAMN02745133_02601, A0A1M5BJ90)
  di-trans,octa-cis-undecaprenyl diphospho-N-acetyl-alpha-D-muramoyl-L-alanyl-D-glutamyl-meso-2,6-diaminopimeloyl-D-alanyl-D-alanine + UDP-N-acetyl-alpha-D-glucosamine = di-trans,octa-cis-undecaprenyl diphospho-[N-acetyl-alpha-D-glucosaminyl-(1->4)]-N-acetyl-alpha-D-muramoyl-L-alanyl-D-glutamyl-meso-2,6-diaminopimeloyl-D-alanyl-D-alanine + UDP + H(+) [RHEA:31227]
Member: lipid II isoglutaminyl synthase (glutamine-hydrolyzing) (EC 6.3.5.13); glutaminase (EC 3.5.1.2). Genes: gatD (SAMN02745133_02916, A0A1M5CGA3)
  beta-D-GlcNAc-(1->4)-Mur2Ac(oyl-L-Ala-gamma-D-Glu-L-Lys-D-Ala-D-Ala)-di-trans,octa-cis-undecaprenyl diphosphate + L-glutamine + ATP + H2O = beta-D-GlcNAc-(1->4)-Mur2Ac(oyl-L-Ala-D-isoglutaminyl-L-Lys-D-Ala-D-Ala)-di-trans,octa-cis-undecaprenyl diphosphate + L-glutamate + ADP + phosphate + H(+) [RHEA:57928]
  L-glutamine + H2O = L-glutamate + NH4(+) [RHEA:15889]
Member: lipid II isoglutaminyl synthase (glutamine-hydrolyzing) (EC 6.3.5.13). Genes: murT (SAMN02745133_02917, A0A1M5CGD1)
  beta-D-GlcNAc-(1->4)-Mur2Ac(oyl-L-Ala-gamma-D-Glu-L-Lys-D-Ala-D-Ala)-di-trans,octa-cis-undecaprenyl diphosphate + L-glutamine + ATP + H2O = beta-D-GlcNAc-(1->4)-Mur2Ac(oyl-L-Ala-D-isoglutaminyl-L-Lys-D-Ala-D-Ala)-di-trans,octa-cis-undecaprenyl diphosphate + L-glutamate + ADP + phosphate + H(+) [RHEA:57928]
  beta-D-GlcNAc-(1->4)-Mur2Ac(oyl-L-Ala-gamma-D-O-P-Glu-L-Lys-D-Ala-D-Ala)-di-trans,octa-cis-undecaprenyl diphosphate + NH4(+) = beta-D-GlcNAc-(1->4)-Mur2Ac(oyl-L-Ala-D-isoglutaminyl-L-Lys-D-Ala-D-Ala)-di-trans,octa-cis-undecaprenyl diphosphate + phosphate + H(+) [RHEA:57932]
  beta-D-GlcNAc-(1->4)-Mur2Ac(oyl-L-Ala-gamma-D-Glu-L-Lys-D-Ala-D-Ala)-di-trans,octa-cis-undecaprenyl diphosphate + ATP = beta-D-GlcNAc-(1->4)-Mur2Ac(oyl-L-Ala-gamma-D-O-P-Glu-L-Lys-D-Ala-D-Ala)-di-trans,octa-cis-undecaprenyl diphosphate + ADP [RHEA:59488]
Other members. Genes: SAMN02745133_00139 (A0A1M4SJ24), SAMN02745133_00531 (A0A1M4U0K5), murJ (SAMN02745133_00889, A0A1M4VDB1), SAMN02745133_01378 (A0A1M4XB84), amj (SAMN02745133_01807, A0A1M4YUE6), SAMN02745133_01904 (A0A1M4Z4M1), SAMN02745133_02264 (A0A1M5AF85), SAMN02745133_03009 (A0A1M5CS56)
